UDP-alpha-D-glucuronate biosynthesis in Clostridium intestinale URNW

Class: Nucleotide-sugar biosynthesis. Proteins placed by automatic annotation (unreviewed entries).

Sub-pathway: UDP-alpha-D-glucuronate from UDP-alpha-D-glucose
Step 1 of 1: UDP-glucose 6-dehydrogenase (EC 1.1.1.22). Genes: CINTURNW_0505 (U2Q0D0)
  UDP-alpha-D-glucose + 2 NAD(+) + H2O = UDP-alpha-D-glucuronate + 2 NADH + 3 H(+) [RHEA:23596]
